Organism: Mammaliicoccus stepanovicii. Proteins placed by automatic annotation (unreviewed entries).

Sub-pathway: (S)-dihydroorotate from bicarbonate
Step 1 of 3: carbamoyl-phosphate synthase (glutamine-hydrolyzing) (EC 6.3.5.5); glutaminase (EC 3.5.1.2). Genes: carA (SAMEA4384403_01631, A0A239ZJX7)
  hydrogencarbonate + L-glutamine + 2 ATP + H2O = carbamoyl phosphate + L-glutamate + 2 ADP + phosphate + 2 H(+) [RHEA:18633]
  L-glutamine + H2O = L-glutamate + NH4(+) [RHEA:15889]
Step 1 of 3: carbamoyl-phosphate synthase (glutamine-hydrolyzing) (EC 6.3.5.5); carbamoyl-phosphate synthase (ammonia) (EC 6.3.4.16). Genes: carB (SAMEA4384403_01630, A0A239ZJF8)
  hydrogencarbonate + L-glutamine + 2 ATP + H2O = carbamoyl phosphate + L-glutamate + 2 ADP + phosphate + 2 H(+) [RHEA:18633]
  hydrogencarbonate + NH4(+) + 2 ATP = carbamoyl phosphate + 2 ADP + phosphate + 2 H(+) [RHEA:18029]
Step 2 of 3: aspartate carbamoyltransferase (EC 2.1.3.2). Genes: pyrB (SAMEA4384403_01633, A0A239ZJE3)
  carbamoyl phosphate + L-aspartate = N-carbamoyl-L-aspartate + phosphate + H(+) [RHEA:20013]
Step 3 of 3: dihydroorotase (EC 3.5.2.3). Genes: pyrC (SAMEA4384403_01632, A0A239ZKY4)
  (S)-dihydroorotate + H2O = N-carbamoyl-L-aspartate + H(+) [RHEA:24296]

Sub-pathway: orotate from (S)-dihydroorotate (NAD(+) route)
Step 1 of 1: dihydroorotate dehydrogenase (NAD(+)) (EC 1.3.1.14). Genes: pyrD (SAMEA4384403_01628, A0A239ZJT7)
  (S)-dihydroorotate + NAD(+) = orotate + NADH + H(+) [RHEA:13513]
  (S)-dihydroorotate + A = orotate + AH2 [RHEA:18073]

Sub-pathway: UMP from orotate
Step 1 of 2: orotate phosphoribosyltransferase (EC 2.4.2.10). Genes: pyrE (SAMEA4384403_01626, A0A239ZK80)
  orotidine 5'-phosphate + diphosphate = orotate + 5-phospho-alpha-D-ribose 1-diphosphate [RHEA:10380]
Step 2 of 2: orotidine-5'-phosphate decarboxylase (EC 4.1.1.23). Genes: pyrF (SAMEA4384403_01627, A0A239ZJC3)
  orotidine 5'-phosphate + H(+) = UMP + CO2 [RHEA:11596]

Not placed at a step:
Other members. Genes: pyrK (SAMEA4384403_01629, A0A239ZKC5)

Pathway: UMP biosynthesis via de novo pathway (pyrimidine metabolism) in Mammaliicoccus stepanovicii.
